Endocytosis - Roseomonas marmotae
KEGG pathway rmt04144
Organism: Roseomonas marmotae (Prokaryotes > Bacteria > Alphaproteobacteria > Roseomonas)
Projected from a reference pathway through KEGG orthologs, so not all of it need apply to this organism.
Only part of this genome's gene assignments is listed here.
Class: Cellular Processes > Transport and catabolism

Endocytosis is a mechanism for cells to remove ligands, nutrients, and plasma membrane (PM) proteins, and lipids from the cell surface, bringing them into the cell interior. Transmembrane proteins entering through clathrin-dependent endocytosis (CDE) have sequences in their cytoplasmic domains that bind to the APs (adaptor-related protein complexes) and enable their rapid removal from the PM. In addition to APs and clathrin, there are numerous accessory proteins including dynamin. Depending on the various proteins that enter the endosome membrane, these cargoes are sorted to distinct destinations. Some cargoes, such as nutrient receptors, are recycled back to the PM. Ubiquitylated membrane proteins, such as activated growth-factor receptors, are sorted into intraluminal vesicles and eventually end up in the lysosome lumen via multivesicular endosomes (MVEs). There are distinct mechanisms of clathrin-independent endocytosis (CIE) depending upon the cargo and the cell type.

[Genes]
IAI58_11160: VTT domain-containing protein [K01115; EC 3.1.4.4]
